Acetyl-CoA biosynthesis in Bacteroides caccae CL03T12C61

Class: Metabolic intermediate biosynthesis. Proteins placed by automatic annotation (unreviewed entries).

Sub-pathway: acetyl-CoA from acetate
Step 1 of 2: acetate kinase (EC 2.7.2.1). Genes: ackA (HMPREF1061_03482, I9EBV9)
  acetate + ATP = acetyl phosphate + ADP [RHEA:11352]
